TCA cycle (plant)

Organism: Amborella trichopoda
Source: Plant Reactome R-ATR-1119533; GO: tricarboxylic acid cycle (GO:0006099)

Inferred computationally, by protein orthology, from the curated rice pathway; names of forms and residue numbers follow that pathway's proteins.

Parent pathway: Generation of precursor metabolites and energy

Steps in order, forming a cycle whose starting point here is arbitrary:

1. oxaloacetate + acetyl-CoA + H2O => citrate + CoA-SH
Equation: OA + Ac-CoA + H2O -> CIT + CoA-SH
Takes place in: mitochondrial matrix
Catalyst: Homologues of citrate synthase (LOC_OS02G10070.1), obsolete citrate (Si)-synthase activity (EC 2.3.3.1)
Where:
  OA = oxaloacetate(2-)
  Ac-CoA = acetyl-CoA(4-)
  CIT = citrate(3-)
  CoA-SH = coenzyme A(4-)
  Homologues of citrate synthase (LOC_OS02G10070.1) = any of AMTR_s00025p00076740, LOC18440864, LOC18427432
Follows, from another pathway: pyruvate + CoA-SH + NAD+ => acetyl-CoA + CO2 + NADH + H+ (in Mitochondrial pyruvate metabolism)
Leads to: step 2

2. citrate <=> isocitrate
Equation: CIT -> ISCIT
Takes place in: mitochondrial matrix
Catalyst: ACO1, aconitate hydratase activity (EC 4.2.1.3)
Where:
  ISCIT = D-threo-isocitrate(3-)
Leads to: step 3

3. isocitrate + NAD+ => 2-oxoglutarate + CO2 + NADH + H+
Equation: ISCIT + NAD+ -> 2OG + CO2 + NADH + H+
Takes place in: mitochondrial matrix
Catalyst: IDH (NAD) complex, isocitrate dehydrogenase (NAD+) activity (EC 1.1.1.41)
Where:
  2OG = 2-oxoglutarate(2-)
  IDH (NAD) complex = complex of LOC18441411, Homologues of IDH (NAD) c (LOC_OS01G16900.1)
  Homologues of IDH (NAD) c (LOC_OS01G16900.1) = any of LOC18424254, AMTR_s00002p00262880
Leads to: step 4

4. 2-oxoglutarate + coA-SH + NAD+ => succinyl-CoA + CO2 + NADH + H+
Equation: 2OG + CoA-SH + NAD+ -> SUCC-CoA + CO2 + NADH + H+
Takes place in: mitochondrial matrix
Catalyst: OGDH complex, obsolete oxoglutarate dehydrogenase (NAD+) activity (EC 1.2.1.105)
Where:
  SUCC-CoA = succinyl-CoA(5-)
  OGDH complex = complex of LOC18438344, LOC18440187, Homologues of LPDE3-1 (LOC_OS01G22520.1)
  Homologues of LPDE3-1 (LOC_OS01G22520.1) = any of LPDE3-1 (LOC_OS01G22520.1) (LOC18437335), LPDE3-1 (LOC_OS01G22520.1) (LOC18448186)
Leads to: step 5

5. succinyl-CoA + ADP + orthophosphate => succinate + ATP + CoA-SH
Equation: SUCC-CoA + ADP + Pi -> SUCCA + ATP + CoA-SH
Takes place in: mitochondrial matrix
Catalyst: SCS dimer, succinate-CoA ligase (ADP-forming) activity (EC 6.2.1.5)
Where:
  SUCCA = succinate(2-)
  SCS dimer = complex of LOC18437566, LOC18447203
Leads to: step 6

6. succinate + ubiquinone => fumarate + ubiquinol
Equation: SUCCA [mitochondrial matrix] + CoQ [mitochondrial inner membrane] -> FUMA [mitochondrial matrix] + QH2 [mitochondrial inner membrane]
Catalyst: SDH complex [mitochondrial inner membrane], succinate dehydrogenase (quinone) activity (EC 1.3.5.1)
Where:
  CoQ = coenzyme Q10
  FUMA = fumarate(2-)
  QH2 = ubiquinol
  SDH complex = complex of SDH1-1, SDH2 subunits, Ghost homologue of SDH3 subunits, Ghost homologue of SDH4 (LOC_Os01g70980)
  SDH2 subunits = any of LOC18442000, AMTR_s00010p00177810
Leads to: step 7

7. fumarate + H2O <=> malate
Equation: FUMA + H2O -> MAL
Takes place in: mitochondrial matrix
Catalyst: LOC18430144, fumarate hydratase activity (EC 4.2.1.2)
Where:
  MAL = (S)-malate(2-)
Leads to: step 8, step 9

8. malate + NAD+ <=> oxaloacetate + NADH + H+
Equation: MAL + NAD+ -> OA + NADH + H+
Takes place in: mitochondrial matrix
Catalyst: LOC18442196, L-malate dehydrogenase (NAD+) activity (EC 1.1.1.37)
Leads to: step 1

9. MAL [mitochondrial matrix]->PYR [mitochondrial matrix]
Equation: MAL + NAD+ -> PYR + NADH + H+ + CO2
Takes place in: mitochondrial matrix
Catalyst: Malate dehydrogenase (decarboxylating), malate dehydrogenase (decarboxylating) (NAD+) activity (EC 1.1.1.39)
Where:
  PYR = pyruvate
  Malate dehydrogenase (decarboxylating) = any of NAD-ME2, NAD-ME1

Participating genes (20): ACO1, AMTR_s00002p00262880, AMTR_s00010p00177810, AMTR_s00025p00076740, LOC18424254, LOC18427432, LOC18430144, LOC18437335, LOC18437566, LOC18438344, LOC18440187, LOC18440864, LOC18441411, LOC18442000, LOC18442196, LOC18447203, LOC18448186, NAD-ME1, NAD-ME2, SDH1-1